Glycine, serine, alanine, and threonine metabolism in Klebsiella oxytoca CAV1335
Subsystem of AGORA2 Klebsiella oxytoca CAV1335, a genome-scale metabolic model of Klebsiella oxytoca CAV1335, version 2.01. It holds 24 reactions and 33 genes.
Reactions are grouped by the subsystem they have in other AGORA2 strains.

reaction | equation | compartment | EC | gene rule | PMID
AACTOOR: Aminoacetone:Oxygen Oxidoreductase (Deaminating) (Flavin-Containing) | ammonioacetone + H2O + O2 -> Hydrogen peroxide + methylglyoxal + Ammonium | cytoplasm | 1.4.3.21, 1.4.3.4, 1.4.3.6 | Klebsiella_oxytoca_CAV1335__.RAST.CDS.866 | -
ASPKi: aspartate kinase, irreversible | L-aspartate + ATP -> 4-Phospho-L-aspartate + ADP | cytoplasm | - | Klebsiella_oxytoca_CAV1335__.RAST.CDS.2733 or Klebsiella_oxytoca_CAV1335__.RAST.CDS.3376 or Klebsiella_oxytoca_CAV1335__.RAST.CDS.3193 | -
ASAD: aspartate-semialdehyde dehydrogenase | L-Aspartate 4-semialdehyde + NADP+ + phosphate <-> 4-Phospho-L-aspartate + H+ + NADPH | cytoplasm | 1.2.1.11 | Klebsiella_oxytoca_CAV1335__.RAST.CDS.3915 or Klebsiella_oxytoca_CAV1335__.RAST.CDS.526 | -
CHOLSH: Choline sulfate sulfohydrolase | Choline sulfate + H2O -> Choline + H+ + sulfate | cytoplasm | 3.1.6.6 | Klebsiella_oxytoca_CAV1335__.RAST.CDS.3281 or Klebsiella_oxytoca_CAV1335__.RAST.CDS.3591 | -
CHOLD: choline dehydrogenase | Choline + NAD+ -> betaine aldehyde + H+ + NADH | cytoplasm | 1.1.1.-, 1.1.1.1 | Klebsiella_oxytoca_CAV1335__.RAST.CDS.1895 | -
BETALDHx: betaine-aldehyde dehydrogenase | betaine aldehyde + H2O + NAD+ -> glycine betaine + 2 H+ + NADH | cytoplasm | 1.2.1.8 | Klebsiella_oxytoca_CAV1335__.RAST.CDS.1894 | -
BETALDHy: betaine-aldehyde dehydrogenase | betaine aldehyde + H2O + NADP+ -> glycine betaine + 2 H+ + NADPH | cytoplasm | 1.2.1.8 | Klebsiella_oxytoca_CAV1335__.RAST.CDS.1894 | -
HSDx: homoserine dehydrogenase (NADH) | L-homoserine + NAD+ <-> L-Aspartate 4-semialdehyde + H+ + NADH | cytoplasm | 1.1.1.3 | Klebsiella_oxytoca_CAV1335__.RAST.CDS.3376 or Klebsiella_oxytoca_CAV1335__.RAST.CDS.2733 | -
HSDy: homoserine dehydrogenase (NADPH) | L-homoserine + NADP+ <-> L-Aspartate 4-semialdehyde + H+ + NADPH | cytoplasm | 1.1.1.3 | Klebsiella_oxytoca_CAV1335__.RAST.CDS.3376 or Klebsiella_oxytoca_CAV1335__.RAST.CDS.2733 | -
HSK: homoserine kinase | ATP + L-homoserine -> ADP + H+ + O-phosphonato-L-homoserine(2-) | cytoplasm | 2.7.1.39 | Klebsiella_oxytoca_CAV1335__.RAST.CDS.2732 | -
THRS: Threonine Synthase | H2O + O-phosphonato-L-homoserine(2-) -> phosphate + L-threonine | cytoplasm | 4.2.3.1 | Klebsiella_oxytoca_CAV1335__.RAST.CDS.2731 | -
THRAi: Threonine aldolase | L-threonine -> Acetaldehyde + Glycine | cytoplasm | - | Klebsiella_oxytoca_CAV1335__.RAST.CDS.1549 | -
GCCa: glycine-cleavage complex | Glycine + H+ + Lipoylprotein -> S-Aminomethyldihydrolipoylprotein + CO2 | cytoplasm | 1.4.4.2 | Klebsiella_oxytoca_CAV1335__.RAST.CDS.4500 | -
GCCb: glycine cleavage complex | S-Aminomethyldihydrolipoylprotein + 5,6,7,8-Tetrahydrofolate -> Dihydrolipolprotein + 5,10-Methylenetetrahydrofolate + Ammonium | cytoplasm | 2.1.2.10 | Klebsiella_oxytoca_CAV1335__.RAST.CDS.4499 and Klebsiella_oxytoca_CAV1335__.RAST.CDS.4498 | -
GCCc: glycine-cleavage complex | Dihydrolipolprotein + NAD+ -> H+ + Lipoylprotein + NADH | cytoplasm | 1.8.1.4 | Klebsiella_oxytoca_CAV1335__.RAST.CDS.2582 or (Klebsiella_oxytoca_CAV1335__.RAST.CDS.4500 and Klebsiella_oxytoca_CAV1335__.RAST.CDS.4499) or (unknown gene and Klebsiella_oxytoca_CAV1335__.RAST.CDS.4499 and unknown gene) | -
GHMT2r: Glycine Hydroxymethyltransferase, Reversible | L-serine + 5,6,7,8-Tetrahydrofolate <-> Glycine + H2O + 5,10-Methylenetetrahydrofolate | cytoplasm | 2.1.2.1 | Klebsiella_oxytoca_CAV1335__.RAST.CDS.5110 | -
GLYATi: glycine C-acetyltransferase irreversible | Acetyl-CoA + Glycine -> L-2-amino-3-oxobutanoic acid + CoA | cytoplasm | - | Klebsiella_oxytoca_CAV1335__.RAST.CDS.3713 | -
THRD: L-threonine dehydrogenase | NAD+ + L-threonine -> L-2-amino-3-oxobutanoic acid + H+ + NADH | cytoplasm | 1.1.1.103 | Klebsiella_oxytoca_CAV1335__.RAST.CDS.3714 | -
THRD_L: L-Threonine Deaminase | L-threonine -> 2-Oxobutanoate + Ammonium | cytoplasm | 4.3.1.19 | Klebsiella_oxytoca_CAV1335__.RAST.CDS.6137 or Klebsiella_oxytoca_CAV1335__.RAST.CDS.3341 | -
PGCDr: 3-Phospho-D-glycerateNAD+ 2-oxidoreductase | 3-Phospho-D-glycerate + NAD+ <-> 3-phosphonatooxypyruvate(3-) + H+ + NADH | cytoplasm | 1.1.1.95 | Klebsiella_oxytoca_CAV1335__.RAST.CDS.479 or Klebsiella_oxytoca_CAV1335__.RAST.CDS.4929 or Klebsiella_oxytoca_CAV1335__.RAST.CDS.3850 or Klebsiella_oxytoca_CAV1335__.RAST.CDS.4490 or Klebsiella_oxytoca_CAV1335__.RAST.CDS.1841 or Klebsiella_oxytoca_CAV1335__.RAST.CDS.1840 | -
PSERT: Phosphoserine Transaminase | 3-phosphonatooxypyruvate(3-) + L-glutamate -> 2-Oxoglutarate + O-Phospho-L-serine | cytoplasm | 2.6.1.52 | Klebsiella_oxytoca_CAV1335__.RAST.CDS.1506 | -
PSP_L: Phosphoserine Phosphatase (L-Serine) | H2O + O-Phospho-L-serine -> phosphate + L-serine | cytoplasm | 3.1.3.3 | Klebsiella_oxytoca_CAV1335__.RAST.CDS.2377 or Klebsiella_oxytoca_CAV1335__.RAST.CDS.2748 | -
SPTc: serine-pyruvate aminotransferase | Pyruvate + L-serine <-> L-alanine + 3-hydroxypyruvate | cytoplasm | 2.6.1.51 | Klebsiella_oxytoca_CAV1335__.RAST.CDS.1362 and Klebsiella_oxytoca_CAV1335__.RAST.CDS.1362 | -
SERD_D: d_Serine deaminase | D-serine -> Ammonium + Pyruvate | cytoplasm | 4.3.1.18 | Klebsiella_oxytoca_CAV1335__.RAST.CDS.3595 | -